Gut microbiome atlas model msp_1189: Purine metabolism
Organism: unclassified Clostridiales 2 (metagenomic species pangenome msp_1189)
45 reactions.
The model file names no subsystems; reactions are grouped by the subsystem or pathway that their identifiers have in BiGG, VMH, KEGG or MetaCyc, so a group may be only a fragment of its pathway.

reaction | equation | compartment | EC | gene rule | PMID
rxn00062: ATP phosphohydrolase (protein-secreting) | H2O + ATP -> ADP + Phosphate + H+ | cytosol | 3.6.1.3, 3.6.1.5, 3.6.1.8, 3.6.1.15, 3.6.3.1, 3.6.3.2, 3.6.3.3, 3.6.3.4, 3.6.3.5, 3.6.3.6, 3.6.3.7, 3.6.3.8, 3.6.3.9, 3.6.3.10, 3.6.3.11, 3.6.3.12, 3.6.3.14, 3.6.3.15, 3.6.3.16, 3.6.3.17, 3.6.3.18, 3.6.3.19, 3.6.3.20, 3.6.3.21, 3.6.3.22, 3.6.3.23, 3.6.3.24, 3.6.3.25, 3.6.3.26, 3.6.3.27, 3.6.3.28, 3.6.3.29, 3.6.3.30, 3.6.3.31, 3.6.3.32, 3.6.3.33, 3.6.3.34, 3.6.3.35, 3.6.3.36, 3.6.3.37, 3.6.3.38, 3.6.3.39, 3.6.3.40, 3.6.3.41, 3.6.3.42, 3.6.3.43, 3.6.3.44, 3.6.3.46, 3.6.3.47, 3.6.3.48, 3.6.3.49, 3.6.3.50, 3.6.3.51, 3.6.3.52, 3.6.3.53, 3.6.4.1, 3.6.4.2, 3.6.4.3, 3.6.4.4, 3.6.4.5, 3.6.4.6, 3.6.4.7, 3.6.4.8, 3.6.4.9, 3.6.4.10, 3.6.4.11, 3.6.1.- | - | -
rxn00097: ATP:AMP phosphotransferase | ATP + AMP <-> 2 ADP | cytosol | 2.7.4.3 | - | -
rxn00101: Urea amidohydrolase | H2O + 2 H+ + Urea -> CO2 + 2 NH3 | cytosol | 3.5.1.5 | - | -
rxn00114: ATP:carbamate phosphotransferase | ATP + CO2 + NH3 <-> ADP + H+ + Carbamoylphosphate | cytosol | 2.7.2.2 | - | -
rxn00132: Adenosine 5'-monophosphate phosphohydrolase | H2O + AMP -> Phosphate + H+ + Adenosine | cytosol | 3.1.3.5, 3.1.3.5 | - | -
rxn00134: ATP:adenosine 5'-phosphotransferase | ATP + Adenosine -> ADP + AMP | cytosol | 2.7.1.20, 2.7.1.74 | - | -
rxn01138: Adenosine:orthophosphate ribosyltransferase | Phosphate + H+ + Adenosine <-> Adenine + Ribose 1-phosphate | cytosol | 2.4.2.1 | - | -
rxn01859: Deoxyadenosine:orthophosphate ribosyltransferase | Phosphate + H+ + Deoxyadenosine <-> Adenine + deoxyribose-1-phosphate | cytosol | 2.4.2.1, 2.4.2.4 | - | -
rxn01446: Deoxyguanosine:orthophosphate ribosyltransferase | Phosphate + H+ + Deoxyguanosine <-> Guanine + deoxyribose-1-phosphate | cytosol | 2.4.2.1, 2.4.2.4 | - | -
rxn01225: Guanine aminohydrolase | H2O + H+ + Guanine -> NH3 + XAN | cytosol | 3.5.4.3 | - | -
rxn01297: Xanthine:NAD+ oxidoreductase | H2O + NAD + HYXN <-> NADH + H+ + XAN | cytosol | 1.17.1.4, 1.1.1.204 | - | -
rxn01522: xanthine:NAD+ oxidoreductase | H2O + NAD + XAN -> NADH + H+ + Urate | cytosol | 1.17.1.4, 1.1.1.204 | - | -
rxn01544: XMP:pyrophosphate phosphoribosyltransferase | PRPP + XAN -> PPi + XMP | cytosol | 2.4.2.22, 2.4.2.8 | - | -
rxn00834: IMP:NAD+ oxidoreductase | H2O + NAD + IMP <-> NADH + H+ + XMP | cytosol | 1.1.1.205 | - | -
rxn00917: Xanthosine-5'-phosphate:L-glutamine amido-ligase (AMP-forming) | H2O + ATP + L-Glutamine + XMP -> PPi + AMP + L-Glutamate + H+ + GMP | cytosol | 6.3.5.2 | - | -
rxn00239: ATP:(d)GMP phosphotransferase | ATP + GMP <-> ADP + GDP | cytosol | 2.7.4.8 | - | -
rxn00913: Guanosine 5'-monophosphate phosphohydrolase | H2O + GMP -> Phosphate + H+ + Guanosine | cytosol | 3.1.3.5, 3.1.3.5 | - | -
rxn01548: guanosine:orthophosphate ribosyltransferase | Phosphate + H+ + Guanosine <-> Guanine + Ribose 1-phosphate | cytosol | 2.4.2.1, 2.4.2.15 | - | -
rxn01358: inosine:orthophosphate ribosyltransferase | Phosphate + H+ + Inosine <-> HYXN + Ribose 1-phosphate | cytosol | 2.4.2.1, 2.4.2.15 | - | -
rxn01985: Deoxyinosine:orthophosphate ribosyltransferase | Phosphate + H+ + Deoxyinosine <-> HYXN + deoxyribose-1-phosphate | cytosol | 2.4.2.1, 2.4.2.4 | - | -
rxn01649: Xanthosine:orthophosphate ribosyltransferase | Phosphate + H+ + Xanthosine <-> XAN + Ribose 1-phosphate | cytosol | 2.4.2.1 | - | -
rxn01961: Xanthosine 5'-phosphate phosphohydrolase | H2O + XMP -> Phosphate + H+ + Xanthosine | cytosol | 3.1.3.5, 3.1.3.5 | - | -
rxn00301: Guanosine 5'-triphosphate pyrophosphohydrolase | H2O + GTP -> PPi + GMP | cytosol | 3.6.1.8, 3.6.1.19 | - | -
rxn00303: ATP:GTP 3'-pyrophosphotransferase | ATP + GTP -> AMP + Guanosine 5'-triphosphate,3'-diphosphate | cytosol | 2.7.6.5 | - | -
rxn00304: GTP:pyruvate O2-phosphotransferase | GDP + Phosphoenolpyruvate -> Pyruvate + GTP | cytosol | 2.7.1.40 | - | -
rxn00514: Inosine 5'-triphosphate pyrophosphohydrolase | H2O + ITP -> PPi + IMP | cytosol | 3.6.1.8, 3.6.1.19 | - | -
rxn00831: Inosine 5'-monophosphate phosphohydrolase | H2O + IMP -> Phosphate + H+ + Inosine | cytosol | 3.1.3.5, 3.1.3.5 | - | -
rxn00775: ADPribose ribophosphohydrolase | H2O + ADPribose -> AMP + ribose-5-phosphate | cytosol | 3.6.1.13 | - | -
rxn00790: 5-Phosphoribosylamine:pyrophosphate phosphoribosyltransferase | H2O + L-Glutamine + PRPP -> PPi + L-Glutamate + 5-Phosphoribosylamine | cytosol | 2.4.2.14 | - | -
rxn02895: 5-Phospho-D-ribosylamine:glycine ligase (ADP-forming) | ATP + Glycine + 5-Phosphoribosylamine -> ADP + Phosphate + H+ + GAR | cytosol | 6.3.4.13 | - | -
rxn03004: 10-Formyltetrahydrofolate:5'-phosphoribosylglycinamide | 10-Formyltetrahydrofolate + GAR -> H+ + Tetrahydrofolate + N-Formyl-GAR | cytosol | 2.1.2.2 | - | -
rxn03084: 5'-Phosphoribosylformylglycinamide:L-glutamine amido-ligase | H2O + ATP + L-Glutamine + N-Formyl-GAR -> ADP + Phosphate + L-Glutamate + H+ + 5'-Phosphoribosylformylglycinamidine | cytosol | 6.3.5.3 | - | -
rxn02937: 2-(Formamido)-N1-(5-phosphoribosyl)acetamidine cyclo-ligase | ATP + 5'-Phosphoribosylformylglycinamidine <-> ADP + Phosphate + H+ + AIR | cytosol | 6.3.3.1 | - | -
rxn01962: XTP pyrophosphohydrolase | H2O + XTP -> PPi + XMP | cytosol | 3.6.1.19 | - | -
rxn02518: 2'-Deoxyinosine-5'-triphosphate pyrophosphohydrolase | H2O + dITP -> PPi + dIMP | cytosol | 3.6.1.19 | - | -
rxn02521: 2',3'-Cyclic AMP 3'-nucleotidohydrolase | H2O + 2',3'-Cyclic AMP -> 3'-AMP | cytosol | 3.1.4.16 | - | -
rxn01139: 3'-Adenosine monophosphate phosphohydrolase | H2O + 3'-AMP -> Phosphate + H+ + Adenosine | cytosol | 3.1.3.6 | - | -
rxn03483: 2',3'-Cyclic GMP 3'-nucleotidohydrolase | H2O + 2',3'-Cyclic GMP -> Gp | cytosol | 3.1.4.16 | - | -
rxn01549: Guanosine 3'-phosphate phosphohydrolase | H2O + Gp -> Phosphate + H+ + Guanosine | cytosol | 3.1.3.6 | - | -
rxn05233: Ribonucleotide reductase: GDP | GDP + trdrd -> H2O + dGDP + trdox | cytosol | 1.17.4.1 | - | -
rxn01354: dATP:pyruvate O2-phosphotransferase | Phosphoenolpyruvate + dGDP -> Pyruvate + dGTP | cytosol | 2.7.1.40 | - | -
rxn01351: 2'-Deoxyguanosine 5'-triphosphate pyrophosphohydrolase | H2O + dGTP -> PPi + dGMP | cytosol | 3.6.1.19 | - | -
rxn01445: 2'-Deoxyguanosine 5'-monophosphate phosphohydrolase | H2O + dGMP -> Phosphate + H+ + Deoxyguanosine | cytosol | 3.1.3.5, 3.1.3.5 | - | -
rxn01352: dGTP triphosphohydrolase | H+ + Deoxyguanosine + Triphosphate -> H2O + dGTP | cytosol | 3.1.5.1 | - | -
rxn05234: Ribonucleotide reductase: GTP | GTP + trdrd -> H2O + dGTP + trdox | cytosol | 1.17.4.2 | - | -